A KEGG organism pathway
Organism: Lepisosteus oculatus (spotted gar) (Eukaryotes > Animals > Fishes > other Actinopterygii)
Projected from a reference pathway through KEGG orthologs, so not all of it need apply to this organism.

Reaction sequence 1 (genes listed for only part of it)
Step 1: Heparan sulfate <=> (GlcA)2 (GlcN)1 (GlcNAc)1 (LIdoA)1 (S)4. Heparan sulfate + H2O <=> Heparan sulfate + G13034 (R07811, EC 3.2.1.166, 3.2.1.-). Catalysed by heparanase: hpse (102686050); heparanase 2: hpse2 (102695586).
Step 2: (GlcA)2 (GlcN)1 (GlcNAc)1 (LIdoA)1 (S)4 => (GlcA)2 (GlcN)1 (GlcNAc)1 (LIdoA)1 (S)3. G13034 + H2O <=> G13035 + Sulfate (R07812, EC 3.1.6.13). Catalysed by iduronate 2-sulfatase: ids (102691141).
Step 3: (GlcA)2 (GlcN)1 (GlcNAc)1 (LIdoA)1 (S)3 => (GlcA)2 (GlcN)1 (GlcNAc)1 (S)3. G13035 + H2O <=> G13036 + L-Iduronic acid (R07813, EC 3.2.1.76). Catalysed by L-iduronidase: idua (102687879).
Step 4: (GlcA)2 (GlcN)1 (GlcNAc)1 (S)3 => (GlcA)2 (GlcN)1 (GlcNAc)1 (S)2. G13036 + H2O <=> G13037 + Sulfate (R07814, EC 3.10.1.1). Catalysed by N-sulfoglucosamine sulfohydrolase: sgsh (102687031).
Step 5: (GlcA)2 (GlcN)1 (GlcNAc)1 (S)2 => (GlcA)2 (GlcNAc)2 (S)2. Acetyl-CoA + G13037 <=> CoA + G13038 (R07815, EC 2.3.1.78). Catalysed by heparan-alpha-glucosaminide N-acetyltransferase: hgsnat (102682901), 102697613.
Step 6: (GlcA)2 (GlcNAc)2 (S)2 => (GlcA)2 (GlcNAc)1 (S)2. G13038 + H2O <=> G13039 + N-Acetyl-D-glucosamine (R07816, EC 3.2.1.50). Catalysed by alpha-N-acetylglucosaminidase: naglu (102694504).
Step 7: (GlcA)2 (GlcNAc)1 (S)2 => (GlcA)2 (GlcNAc)1 (S)1. Reaction R07817. No gene is listed for this step.
Step 8: (GlcA)2 (GlcNAc)1 (S)1 => (GlcA)1 (GlcNAc)1 (S)1. G13040 + H2O <=> G09660 + D-Glucuronate (R07818, EC 3.2.1.31). Catalysed by beta-glucuronidase: gusb (102689557).
Step 9: (GlcA)1 (GlcNAc)1 (S)1 => (GlcA)1 (GlcNAc)1. G09660 + H2O <=> G02632 + Sulfate (R07819, EC 3.1.6.14). Catalysed by N-acetylglucosamine-6-sulfatase: gnsb (102685371), gnsa (102693153).

Reaction sequence 2 (genes listed for only part of it)
Step 1: Keratan sulfate => (Gal)2 (GlcNAc)2 (S)3. Reaction R07805. No gene is listed for this step.
Step 2: (Gal)2 (GlcNAc)2 (S)3 => (Gal)2 (GlcNAc)2 (S)2. G01945 + H2O <=> G01977 + Sulfate (R07806, EC 3.1.6.4). Catalysed by N-acetylgalactosamine-6-sulfatase: galns (102682809).
Step 3: (Gal)2 (GlcNAc)2 (S)2 => (Gal)1 (GlcNAc)2 (S)2. G01977 + H2O <=> G13073 + D-Galactose (R07807, EC 3.2.1.23). Catalysed by beta-galactosidase: glb1 (102691690).
Step 4: (Gal)1 (GlcNAc)2 (S)2 => (Gal)1 (GlcNAc)2 (S)1. G13073 + H2O <=> G13074 + Sulfate (R07808, EC 3.1.6.14). Catalysed by N-acetylglucosamine-6-sulfatase: gnsb, gnsa.
Step 5: (Gal)1 (GlcNAc)2 (S)1 => (Gal)1 (GlcNAc)1 (S)1. G13074 + H2O <=> G01391 + N-Acetyl-D-glucosamine (R07809, EC 3.2.1.52). Catalysed by hexosaminidase: hexa (102687947), hexb (102690177).
- Alternative to steps 4-5: (Gal)1 (GlcNAc)2 (S)2 => (Gal)1 (GlcNAc)1 (S)1. G13073 + H2O <=> G01391 + N-Acetyl-D-glucosamine 6-sulfate (R07810, EC 3.2.1.52). Catalysed by hexosaminidase: hexa, hexb.

Reaction sequence 3 (genes listed for only part of it)
Step 1: Dermatan sulfate => (GalNAc)2 (GlcA)1 (LIdoA)1 (S)3. Reaction R07820. No gene is listed for this step.
Step 2: (GalNAc)2 (GlcA)1 (LIdoA)1 (S)3 => (GalNAc)2 (GlcA)1 (LIdoA)1 (S)2. G13041 + H2O <=> G13042 + Sulfate (R07821, EC 3.1.6.13). Catalysed by iduronate 2-sulfatase: ids.
Step 3: (GalNAc)2 (GlcA)1 (LIdoA)1 (S)2 => (GalNAc)2 (GlcA)1 (S)2. G13042 + H2O <=> G12336 + L-Iduronic acid (R07822, EC 3.2.1.76). Catalysed by L-iduronidase: idua.
Step 4: (GalNAc)2 (GlcA)1 (S)2 => (GalNAc)2 (GlcA)1 (S)1. G12336 + H2O <=> G13043 + Sulfate (R07823, EC 3.1.6.12). Catalysed by arylsulfatase B: arsb (102689449).
Step 5: (GalNAc)2 (GlcA)1 (S)1 => DWA-2. G13043 + H2O <=> DWA-2 + N-Acetylgalactosamine (R07824, EC 3.2.1.35). Catalysed by hyaluronoglucosaminidase: 102685934, 102693429, 102693624, 102693823, hyal4 (102694022), hyal6 (102694223), hyal1 (102696253), hyal2b (102696446), hyal3 (102698412).

Further reactions
- (GalNAc)2 (GlcA)1 (S)2 => DWA-2. G12336 + H2O <=> DWA-2 + N-Acetylgalactosamine 4-sulfate (R07825, EC 3.2.1.35). Catalysed by hyaluronoglucosaminidase: 102685934, 102693429, 102693624, 102693823, hyal4, hyal6, hyal1, hyal2b, hyal3.
- Hyaluronic acid => (GlcA)2 (GlcNAc)2. Hyaluronic acid + H2O <=> Hyaluronic acid + G00526 (R10905, EC 3.2.1.35). Catalysed by hyaluronoglucosaminidase: 102685934, 102693429, 102693624, 102693823, hyal4, hyal6, hyal1, hyal2b, hyal3.
- (GlcA)2 (GlcNAc)2 => (GlcA)1 (GlcNAc)2. G00526 + H2O <=> G00711 + D-Glucuronate (R10830, EC 3.2.1.31). Catalysed by beta-glucuronidase: gusb.

Name of this pathway: Glycosaminoglycan degradation - Lepisosteus oculatus (spotted gar)
KEGG pathway loc00531
Class: Metabolism > Glycan biosynthesis and metabolism

Modules complete in this genome
- Dermatan sulfate degradation (M00076)
- Chondroitin sulfate degradation (M00077)
- Heparan sulfate degradation (M00078)
- Keratan sulfate degradation (M00079)
